Thiamine diphosphate biosynthesis in Cellulomonas terrae

Class: Cofactor biosynthesis. Proteins placed by automatic annotation (unreviewed entries).

Sub-pathway: thiamine diphosphate from thiamine phosphate
Step 1 of 1: thiamine-phosphate kinase (EC 2.7.4.16). Genes: thiL (CTE05_12650, A0A511JI78)
  thiamine phosphate + ATP = thiamine diphosphate + ADP [RHEA:15913]
